L-homocysteine biosynthesis in Rugamonas brunnea

Class: Amino-acid biosynthesis. Proteins placed by automatic annotation (unreviewed entries).

Sub-pathway: L-homocysteine from S-adenosyl-L-homocysteine
Step 1 of 1: adenosylhomocysteinase (EC 3.13.2.1). Genes: ahcY (H3H37_09320, A0A7W2ERD9)
  S-adenosyl-L-homocysteine + H2O = L-homocysteine + adenosine [RHEA:21708]
